L-methionine biosynthesis via salvage pathway in [Clostridium] saccharolyticum WM1

Class: Amino-acid biosynthesis. Proteins placed by automatic annotation (unreviewed entries).

Sub-pathway: L-methionine from S-methyl-5-thio-alpha-D-ribose 1-phosphate
Step 1 of 6: S-methyl-5-thioribose-1-phosphate isomerase (EC 5.3.1.23). Genes: mtnA (Closa_1816, D9QZE8)
  5-(methylsulfanyl)-alpha-D-ribose 1-phosphate = 5-(methylsulfanyl)-D-ribulose 1-phosphate [RHEA:19989]

Not placed at a step:
Other members. Genes: Closa_0055 (D9R0P9)
